N(7)-methylguanine-tRNA biosynthesis in Metapseudomonas resinovorans NBRC 106553

Class: tRNA modification. Proteins placed by automatic annotation (unreviewed entries).

Member: tRNA (guanine(46)-N(7))-methyltransferase (EC 2.1.1.33). Genes: trmB (PCA10_02760, S6AL74)
  guanosine(46) in tRNA + S-adenosyl-L-methionine = N(7)-methylguanosine(46) in tRNA + S-adenosyl-L-homocysteine [RHEA:42708]
